Organism: Hyphomonas neptunium ATCC 15444. Proteins placed by automatic annotation (unreviewed entries).

Sub-pathway: L-serine from 3-phospho-D-glycerate
Step 1 of 3: phosphoglycerate dehydrogenase (EC 1.1.1.95). Genes: serA (HNE_3126, Q0BXJ1)
  (2R)-3-phosphoglycerate + NAD(+) = 3-phosphooxypyruvate + NADH + H(+) [RHEA:12641]
Step 2 of 3: phosphoserine transaminase (EC 2.6.1.52). Genes: HNE_3128 (Q0BXI9)
  O-phospho-L-serine + 2-oxoglutarate = 3-phosphooxypyruvate + L-glutamate [RHEA:14329]
Step 3 of 3: phosphoserine phosphatase (EC 3.1.3.3). Genes: serB (HNE_0453, Q0C510)
  O-phospho-D-serine + H2O = D-serine + phosphate [RHEA:24873]
  O-phospho-L-serine + H2O = L-serine + phosphate [RHEA:21208]

Pathway: L-serine biosynthesis (amino-acid biosynthesis) in Hyphomonas neptunium ATCC 15444.
